Organism: Phaetusa simplex. Proteins placed by automatic annotation (unreviewed entries).

Sub-pathway: 7,8-dihydroneopterin triphosphate from GTP
Step 1 of 1: GTP cyclohydrolase I (EC 3.5.4.16). Genes: Gch1 (PHASIM_R01364, A0A7L4BGU9)
  GTP + H2O = 7,8-dihydroneopterin 3'-triphosphate + formate + H(+) [RHEA:17473]

Pathway: 7,8-dihydroneopterin triphosphate biosynthesis (cofactor biosynthesis) in Phaetusa simplex.
